A KEGG organism pathway
Organism: Algoriphagus sp. NBT04N3 (Prokaryotes > Bacteria > Bacteroidota > Algoriphagus)
Genes are placed on KEGG's reference pathway by orthology. The organism may not use every step.

## Reactions
* 3-Hydroxy-3-(4-methylpent-3-en-1-yl)glutaryl-CoA => 7-Methyl-3-oxo-6-octenoyl-CoA. 3-Hydroxy-3-(4-methylpent-3-en-1-yl)glutaryl-CoA <=> 7-Methyl-3-oxo-6-octenoyl-CoA + Acetate (R08090, EC 4.1.3.4). Catalysed by hydroxymethylglutaryl-CoA lyase: GYM62_08265.
* 7-Methyl-3-oxo-6-octenoyl-CoA => 5-Methylhex-4-enoyl-CoA. 7-Methyl-3-oxo-6-octenoyl-CoA + CoA <=> 5-Methylhex-4-enoyl-CoA + Acetyl-CoA (R08091, EC 2.3.1.16). Catalysed by acetyl-CoA acyltransferase: GYM62_17480.
* 5-Methyl-3-oxo-4-hexenoyl-CoA => 3-Methylcrotonyl-CoA. 5-Methyl-3-oxo-4-hexenoyl-CoA + CoA <=> 3-Methylcrotonyl-CoA + Acetyl-CoA (R08095, EC 2.3.1.16). Catalysed by acetyl-CoA acyltransferase: GYM62_17480.

The pathway described above: Pinene, camphor and geraniol degradation - Algoriphagus sp. NBT04N3
KEGG pathway algo00907
Class: Metabolism > Metabolism of terpenoids and polyketides
